L-leucine biosynthesis in Buchnera aphidicola (Thelaxes californica)

Class: Amino-acid biosynthesis. Proteins placed by automatic annotation (unreviewed entries).

Sub-pathway: L-leucine from 3-methyl-2-oxobutanoate
Step 2 of 4: 3-isopropylmalate dehydratase (EC 4.2.1.33). Genes: leuD (D9V80_02450, A0A4D6YAI1), leuC (D9V80_02455, A0A4D6YAV2)
  (2R,3S)-3-isopropylmalate = (2S)-2-isopropylmalate [RHEA:32287]
Step 3 of 4: 3-isopropylmalate dehydrogenase (EC 1.1.1.85). Genes: leuB (D9V80_02460, A0A4D6YMK8)
  (2R,3S)-3-isopropylmalate + NAD(+) = 4-methyl-2-oxopentanoate + CO2 + NADH [RHEA:32271]
